A KEGG organism pathway
Organism: Thermoanaerobacter sp. X514 (Prokaryotes > Bacteria > Clostridia > Thermoanaerobacter)
Genes are placed on KEGG's reference pathway by orthology. The organism may not use every step.

Genes:
* Teth514_1550: hypothetical protein [K02851; EC 2.7.8.33, 2.7.8.35]

The pathway described above: O-Antigen repeat unit biosynthesis - Thermoanaerobacter sp. X514
KEGG pathway tex00542
Class: Metabolism > Glycan biosynthesis and metabolism
